EMBL GEMs Shewanella baltica OS678: Threonine and Lysine Metabolism
Organism: Shewanella baltica OS678
13 reactions and 18 genes.
The model file names no subsystems; reactions are grouped by the subsystem or pathway that their identifiers have in BiGG, VMH, KEGG or MetaCyc, so a group may be only a fragment of its pathway.

- L-Aspartate + ATP ⇌ 4-Phospho-L-aspartate + ADP in the cytosol. Aspartate kinase (EC 2.7.2.4), encoded by SBAL678_RS39900 or lysC or thrA or SBAL678_RS26235.
- L-Aspartate 4-semialdehyde + NADP+ + Phosphate ⇌ 4-Phospho-L-aspartate + H+ + NADPH in the cytosol. Aspartate-semialdehyde dehydrogenase (EC 1.2.1.11), encoded by SBAL678_RS37640.
- L-Allo-threonine + NADP+ ⇌ L-2-Amino-3-oxobutanoate + H+ + NADPH in the cytosol. L-allo-threonine dehydrogenase (EC 1.1.1.381), encoded by SBAL678_RS39575 or SBAL678_RS25840.
- L-Homoserine + NADP+ ⇌ L-Aspartate 4-semialdehyde + H+ + NADPH in the cytosol. Homoserine dehydrogenase (NADPH) (EC 1.1.1.3), encoded by thrA or SBAL678_RS26235.
- L-Aspartate 4-semialdehyde + Pyruvate → 2,3-Dihydrodipicolinate + H+ + 2 H2O in the cytosol. Dihydrodipicolinate synthase, encoded by dapA.
- 2,3-Dihydrodipicolinate + H+ + NADPH → NADP+ + 2,3,4,5-Tetrahydrodipicolinate in the cytosol. Dihydrodipicolinate reductase (NADPH) (EC 1.3.1.26), encoded by dapB.
- H2O + Succinyl-CoA + 2,3,4,5-Tetrahydrodipicolinate → CoA + N-Succinyl-2-L-amino-6-oxoheptanedioate in the cytosol. Tetrahydrodipicolinate succinylase (EC 2.3.1.117), encoded by dapD or SBAL678_RS38650.
- 2-Oxoglutarate + N-Succinyl-LL-2,6-diaminoheptanedioate ⇌ L-Glutamate + N-Succinyl-2-L-amino-6-oxoheptanedioate in the cytosol. Succinyldiaminopimelate transaminase (EC 2.6.1.17), encoded by SBAL678_RS43025.
- ATP + L-Homoserine → ADP + H+ + O-Phospho-L-homoserine in the cytosol. Homoserine kinase (EC 2.7.1.39), encoded by thrB.
- H2O + O-Phospho-L-homoserine → Phosphate + L-Threonine in the cytosol. Threonine synthase (EC 4.2.3.1), encoded by thrC.
- H2O + N-Succinyl-LL-2,6-diaminoheptanedioate → LL-2,6-Diaminoheptanedioate + Succinate in the cytosol. Succinyl-diaminopimelate desuccinylase (EC 3.5.1.18), encoded by SBAL678_RS37120 or WP_012197224.1.
- LL-2,6-Diaminoheptanedioate ⇌ Meso-2,6-Diaminoheptanedioate in the cytosol. Diaminopimelate epimerase (EC 5.1.1.7), encoded by dapF.
- Meso-2,6-Diaminoheptanedioate + H+ → CO2 + L-Lysine in the cytosol. Diaminopimelate decarboxylase (EC 4.1.1.20), encoded by lysA.